Organism: Trabulsiella odontotermitis. Proteins placed by automatic annotation (unreviewed entries).

Sub-pathway: L-leucine from 3-methyl-2-oxobutanoate
Step 1 of 4: 2-isopropylmalate synthase (EC 2.3.3.13). Genes: leuA (GM31_15490, A0A0L0GYI2)
  3-methyl-2-oxobutanoate + acetyl-CoA + H2O = (2S)-2-isopropylmalate + CoA + H(+) [RHEA:21524]
Step 2 of 4: 3-isopropylmalate dehydratase (EC 4.2.1.33). Genes: leuD (GM31_15475, A0A0L0GZ79), leuC (GM31_15480, A0A0L0H0J7)
  (2R,3S)-3-isopropylmalate = (2S)-2-isopropylmalate [RHEA:32287]
Step 3 of 4: 3-isopropylmalate dehydrogenase (EC 1.1.1.85). Genes: leuB (GM31_15485, A0A0L0GZS5)
  (2R,3S)-3-isopropylmalate + NAD(+) = 4-methyl-2-oxopentanoate + CO2 + NADH [RHEA:32271]
Step 4 of 4: branched-chain-amino-acid transaminase (EC 2.6.1.42). Genes: ilvE (GM31_11920, A0A0L0GGH4)
  L-isoleucine + 2-oxoglutarate = (S)-3-methyl-2-oxopentanoate + L-glutamate [RHEA:24801]
  L-leucine + 2-oxoglutarate = 4-methyl-2-oxopentanoate + L-glutamate [RHEA:18321]
  L-valine + 2-oxoglutarate = 3-methyl-2-oxobutanoate + L-glutamate [RHEA:24813]

Pathway: L-leucine biosynthesis (amino-acid biosynthesis) in Trabulsiella odontotermitis.
